Organism: Amblyomma maculatum. Proteins placed by automatic annotation (unreviewed entries).

Member: tRNA (guanine(46)-N(7))-methyltransferase (EC 2.1.1.33). Genes: G3MQC9
  guanosine(46) in tRNA + S-adenosyl-L-methionine = N(7)-methylguanosine(46) in tRNA + S-adenosyl-L-homocysteine [RHEA:42708]

Pathway: N(7)-methylguanine-tRNA biosynthesis (trna modification) in Amblyomma maculatum.
